Phytoene biosynthesis in Asanoa ishikariensis

Class: Carotenoid biosynthesis. Proteins placed by automatic annotation (unreviewed entries).

Other members. Genes: SAMN05421684_0392 (A0A1H3KWP4), SAMN05421684_2134 (A0A1H3NKT2)
